Pathway: Polycomb repressive complex - Loa loa (eye worm)
KEGG pathway loa03083
Organism: Loa loa (eye worm) (Eukaryotes > Animals > other Ecdysozoa > Nematodes)
Genes are placed on KEGG's reference pathway by orthology. The organism may not use every step.
Class: Genetic Information Processing > Chromosome

[Genes]
- LOAG_00180: SET domain-containing protein [K11430; EC 2.1.1.356]
- LOAG_06723: WD domain-containing protein [K11462]
- LOAG_17336: hypothetical protein [K11463]
- LOAG_03438: histone-binding protein RBBP4 [K10752]
- LOAG_03076: UDP-N-acetylglucosamine-peptide N-acetylglucosaminyltransferase [K09667; EC 2.4.1.255]
- LOAG_17997: kelch domain-containing protein family protein [K14966]
- LOAG_18033: forkhead box protein [K09404]
- LOAG_01316: ring finger protein 1 [K10695; EC 2.3.2.27]
- LOAG_17668: hypothetical protein [K10695; EC 2.3.2.27]
- LOAG_05830: hypothetical protein [K11451]
- LOAG_02738: hypothetical protein [K11458]
- LOAG_09333: mbt repeat family protein [K11465]
- LOAG_01615: AUR protein kinase [K11479; EC 2.7.11.1]
- LOAG_02883: ubiquitin-conjugating enzyme E2 2 [K06689; EC 2.3.2.23]
- [EC:2.3.2.23]
- LOAG_06620: ubiquitin-conjugating enzyme E2 2 [K06689; EC 2.3.2.23]
- LOAG_02543: ubiquitin carboxyl-terminal hydrolase [K11844; EC 3.4.19.12]
- LOAG_01801: hypothetical protein [K10276; EC 1.14.11.27]
- LOAG_02338: S-phase kinase-associated protein 1 [K03094]
- LOAG_17244: hypothetical protein [K03094]
- LOAG_17751: ubiquitin carboxyl-terminal hydrolase [K11838; EC 3.4.19.12]
- LOAG_13128: hypothetical protein [K11488]
- LOAG_02447: casein kinase II subunit beta [K03115]
- LOAG_14120: casein kinase II [K03115]
- LOAG_11331: hypothetical protein [K11805]
- LOAG_16567: WD domain-containing protein [K11805]
- LOAG_06903: hypothetical protein [K14827]
- LOAG_18068: TAZ zinc finger family protein [K04498; EC 2.3.1.48]
- LOAG_06157: hypothetical protein [K04683]
- LOAG_06802: helix-loop-helix DNA-binding domain-containing protein [K04453]
- LOAG_09513: hypothetical protein [K11586]
- LOAG_03831: WD40 repeat protein [K14963]
- LOAG_00213: hypothetical protein [K06067; EC 3.5.1.98]
- LOAG_05318: histone deacetylase 1 [K06067; EC 3.5.1.98]
